Organism: Microvirga mediterraneensis. Proteins placed by automatic annotation (unreviewed entries).

Sub-pathway: CO(2) and NH(3) from urea (urease route)
Step 1 of 1: urease (EC 3.5.1.5). Genes: ureA (H0S73_10090, A0A838BN17), ureC (H0S73_10095, A0A838BPU1)
  urea + 2 H2O + H(+) = hydrogencarbonate + 2 NH4(+) [RHEA:20557]

Pathway: urea degradation (nitrogen metabolism) in Microvirga mediterraneensis.
